Organism: Edwardsiella tarda FL6-60. Proteins placed by automatic annotation (unreviewed entries).

Sub-pathway: 7,8-diaminononanoate from 8-amino-7-oxononanoate (SAM route)
Step 1 of 1: adenosylmethionine--8-amino-7-oxononanoate transaminase (EC 2.6.1.62). Genes: bioA (ETAF_2296, A0A0H3DWR6)
  (8S)-8-amino-7-oxononanoate + S-adenosyl-L-methionine = S-adenosyl-4-methylsulfanyl-2-oxobutanoate + (7R,8S)-7,8-diammoniononanoate [RHEA:16861]

Sub-pathway: biotin from 7,8-diaminononanoate
Step 1 of 2: dethiobiotin synthase (EC 6.3.3.3). Genes: bioD (ETAF_1550, A0A0H3DTB3), bioD (ETAF_2291, A0A0H3DWR3)
  (7R,8S)-7,8-diammoniononanoate + CO2 + ATP = (4R,5S)-dethiobiotin + ADP + phosphate + 3 H(+) [RHEA:15805]
Step 2 of 2: biotin synthase (EC 2.8.1.6). Genes: bioB (ETAF_2295, A0A0H3DV93)
  (4R,5S)-dethiobiotin + (sulfur carrier)-SH + 2 reduced [2Fe-2S]-[ferredoxin] + 2 S-adenosyl-L-methionine = (sulfur carrier)-H + biotin + 2 5'-deoxyadenosine + 2 L-methionine + 2 oxidized [2Fe-2S]-[ferredoxin] [RHEA:22060]

Not placed at a step:
Member: malonyl-[acyl-carrier protein] O-methyltransferase (EC 2.1.1.197). Genes: bioC (ETAF_2292, A0A0H3DSK5)
  malonyl-[ACP] + S-adenosyl-L-methionine = malonyl-[ACP] methyl ester + S-adenosyl-L-homocysteine [RHEA:17105]
Member: pimeloyl-[acyl-carrier protein] methyl ester esterase (EC 3.1.1.85). Genes: bioH (ETAF_2975, A0A0H3DUB5)
  6-carboxyhexanoyl-[ACP] methyl ester + H2O = 6-carboxyhexanoyl-[ACP] + methanol + H(+) [RHEA:42700]

Pathway: biotin biosynthesis (cofactor biosynthesis) in Edwardsiella tarda FL6-60.
